Organism: Selaginella moellendorffii
Source: MapMan bin assignment (PLAZA 5.0)

Contact site protein (4):
SMO356G0355, SMO228G0180, SMO143G0223, SMO364G0754

MapMan bin: Cytoskeleton organisation > endoplasmic reticulum-cytoskeleton-plasma membrane interface
Identifier: 20.7
Parent bin: Cytoskeleton organisation
Child terms with annotated genes: Cytoskeleton organisation > endoplasmic reticulum-cytoskeleton-plasma membrane interface > contact site protein (VAP27) (4)
